Organism: Arcanobacterium bovis. Proteins placed by automatic annotation (unreviewed entries).

Sub-pathway: FAD from FMN
Step 1 of 1: FAD synthase (EC 2.7.7.2); riboflavin kinase (EC 2.7.1.26). Genes: EZJ44_02115 (A0A4Q9V0X4)
  FMN + ATP + H(+) = FAD + diphosphate [RHEA:17237]
  riboflavin + ATP = FMN + ADP + H(+) [RHEA:14357]

Pathway: FAD biosynthesis (cofactor biosynthesis) in Arcanobacterium bovis.
